# Pyruvate metabolism - Brucella abortus 2308
KEGG pathway bmf00620
Organism: Brucella abortus 2308 (Prokaryotes > Bacteria > Alphaproteobacteria > Brucella)
Derived from the reference map by orthology, which does not show that the pathway is active here.
Class: Metabolism > Carbohydrate metabolism

[Pyruvate oxidation, pyruvate => acetyl-CoA (module M00307, complete in this genome)]
1. Pyruvate + Thiamin diphosphate => 2-(alpha-Hydroxyethyl)thiamine diphosphate. Pyruvate + Thiamin diphosphate <=> 2-(alpha-Hydroxyethyl)thiamine diphosphate + CO2 (R00014, EC 1.2.4.1). Catalysed by pyruvate dehydrogenase E1 component subunit alpha: BAB1_1152; pyruvate dehydrogenase E1 component subunit beta: BAB1_1151.
2. 2-(alpha-Hydroxyethyl)thiamine diphosphate + Enzyme N6-(lipoyl)lysine <=> [Dihydrolipoyllysine-residue acetyltransferase] S-acetyldihydrolipoyllysine + Thiamin diphosphate (R03270, EC 1.2.4.1). Catalysed by pyruvate dehydrogenase E1 component subunit alpha: BAB1_1152; pyruvate dehydrogenase E1 component subunit beta: BAB1_1151.
3. [Dihydrolipoyllysine-residue acetyltransferase] S-acetyldihydrolipoyllysine <=> Acetyl-CoA + Enzyme N6-(dihydrolipoyl)lysine. Acetyl-CoA + Enzyme N6-(dihydrolipoyl)lysine <=> CoA + [Dihydrolipoyllysine-residue acetyltransferase] S-acetyldihydrolipoyllysine (R02569, EC 2.3.1.12). Catalysed by pyruvate dehydrogenase E2 component (dihydrolipoyllysine-residue acetyltransferase): aceF (BAB1_1150), BAB2_0032.
- Alternative to steps 1-3: Pyruvate => Acetyl-CoA. Pyruvate + CoA + NAD+ <=> Acetyl-CoA + CO2 + NADH + H+ (R00209, EC 1.2.1.104). Catalysed by pyruvate dehydrogenase E1 component subunit alpha: BAB1_1152; pyruvate dehydrogenase E1 component subunit beta: BAB1_1151; dihydrolipoyl dehydrogenase: BAB1_1149, lpdA-2 (BAB1_1918), lpdA-3 (BAB2_0712); pyruvate dehydrogenase E2 component (dihydrolipoyllysine-residue acetyltransferase): aceF, BAB2_0032.
4. Enzyme N6-(dihydrolipoyl)lysine <=> Enzyme N6-(lipoyl)lysine. Enzyme N6-(dihydrolipoyl)lysine + NAD+ <=> Enzyme N6-(lipoyl)lysine + NADH + H+ (R07618, EC 1.8.1.4). Catalysed by dihydrolipoyl dehydrogenase: BAB1_1149, lpdA-2, lpdA-3.

[CAM (Crassulacean acid metabolism), light (module M00169, complete in this genome)]
1. (S)-Malate <=> Pyruvate + CO2. (S)-Malate + NADP+ <=> Pyruvate + CO2 + NADPH + H+ (R00216, EC 1.1.1.40). Catalysed by malate dehydrogenase (oxaloacetate-decarboxylating)(NADP+): BAB1_1036.
2. Pyruvate <=> Phosphoenolpyruvate. ATP + Pyruvate + Orthophosphate <=> AMP + Phosphoenolpyruvate + Diphosphate (R00206, EC 2.7.9.1). Catalysed by pyruvate, orthophosphate dikinase: ppdK (BAB1_0525).

[Further reactions]
- Acetyl phosphate <=> Acetate. ATP + Acetate <=> ADP + Acetyl phosphate (R00315, EC 2.7.2.1). Catalysed by acetate kinase: BAB2_0835.
- Oxaloacetate <=> (S)-Malate. (S)-Malate + NAD+ <=> Oxaloacetate + NADH + H+ (R00342, EC 1.1.1.37). Catalysed by malate dehydrogenase: mdh (BAB1_1927).
- Phosphoenolpyruvate => Pyruvate. ATP + Pyruvate <=> ADP + Phosphoenolpyruvate (R00200, EC 2.7.1.40). Catalysed by pyruvate kinase: pyk (BAB1_1761).
- Acetate <=> Acetyl adenylate. ATP + Acetate <=> Diphosphate + Acetyl adenylate (R00316, EC 6.2.1.1). Catalysed by acetyl-CoA synthetase: BAB1_1819.
- Acetyl adenylate <=> Acetyl-CoA. Acetyl adenylate + CoA <=> AMP + Acetyl-CoA (R00236, EC 6.2.1.1). Catalysed by acetyl-CoA synthetase: BAB1_1819.
- Acetyl-CoA => Acetoacetyl-CoA. 2 Acetyl-CoA <=> CoA + Acetoacetyl-CoA (R00238, EC 2.3.1.9). Catalysed by acetyl-CoA C-acetyltransferase: phbA-2 (BAB2_0790), phbA-1 (BAB1_1783), BAB2_0443.
- Acetyl-CoA => (S)-Malate. (S)-Malate + CoA <=> Acetyl-CoA + H2O + Glyoxylate (R00472, EC 2.3.3.9). Catalysed by malate synthase: BAB1_1663.
- Pyruvate => Oxaloacetate. ATP + Pyruvate + HCO3- <=> ADP + Orthophosphate + Oxaloacetate (R00344, EC 6.4.1.1). Catalysed by pyruvate carboxylase: pyc (BAB1_1791).
- Acetate <=> Acetyl-CoA. Succinyl-CoA + Acetate <=> Acetyl-CoA + Succinate (R10343, EC 2.8.3.18). Catalysed by succinyl-CoA:acetate CoA-transferase: BAB1_1077.
- Acetyl-CoA => Malonyl-CoA. ATP + Acetyl-CoA + HCO3- <=> ADP + Orthophosphate + Malonyl-CoA (R00742, EC 6.4.1.2). Catalysed by acetyl-CoA carboxylase, biotin carboxylase subunit: accC (BAB1_0924); acetyl-CoA carboxylase carboxyl transferase subunit alpha: accA (BAB1_2033); acetyl-CoA carboxylase carboxyl transferase subunit beta: accD (BAB1_2109); acetyl-CoA carboxylase biotin carboxyl carrier protein: accB (BAB1_0925).
- Acetyl-CoA => alpha-Isopropylmalate. alpha-Isopropylmalate + CoA <=> Acetyl-CoA + 3-Methyl-2-oxobutanoic acid + H2O (R01213, EC 2.3.3.13). Catalysed by 2-isopropylmalate synthase: leuA (BAB1_1583), BAB1_0699, BAB1_0701, BAB1_0698.
- (R)-Lactate => Pyruvate. (R)-Lactate + 2 Ferricytochrome c <=> Pyruvate + 2 Ferrocytochrome c + 2 H+ (R00197, EC 1.1.2.4). Catalysed by D-lactate dehydrogenase (cytochrome): BAB1_1429.
- Phosphoenolpyruvate => Pyruvate. Nucleoside triphosphate + Pyruvate <=> NDP + Phosphoenolpyruvate (R02320, EC 2.7.1.40). Catalysed by pyruvate kinase: pyk.
- (S)-Malate <=> Fumarate. (S)-Malate <=> Fumarate + H2O (R01082, EC 4.2.1.2). Catalysed by fumarate hydratase, class I: BAB1_0977; fumarate hydratase, class II: fumC (BAB2_0186).
- (S)-Lactate => Pyruvate. (S)-Lactate + 2 Ferricytochrome c <=> Pyruvate + 2 Ferrocytochrome c + 2 H+ (R00196, EC 1.1.2.3). Catalysed by L-lactate dehydrogenase (cytochrome): lldD (BAB2_0315).
- Acetaldehyde <=> Acetate. Acetaldehyde + NAD+ + H2O <=> Acetate + NADH + H+ (R00710, EC 1.2.1.3). Catalysed by aldehyde dehydrogenase (NAD+): BAB2_0976, BAB2_0566.
- Ethanol <=> Acetaldehyde. Ethanol + NAD+ <=> Acetaldehyde + NADH + H+ (R00754, EC 1.1.1.1). Catalysed by alcohol dehydrogenase: BAB2_0506, BAB1_0871; S-(hydroxymethyl)glutathione dehydrogenase / alcohol dehydrogenase: BAB1_0128; alcohol dehydrogenase, propanol-preferring: BAB1_0204.
- (R)-S-Lactoylglutathione => (R)-Lactate. (R)-S-Lactoylglutathione + H2O <=> Glutathione + (R)-Lactate (R01736, EC 3.1.2.6). Catalysed by hydroxyacylglutathione hydrolase: BAB1_1936, BAB1_1534.
- (R)-Lactaldehyde <=> Methylglyoxal. (R)-Lactaldehyde + NAD+ <=> Methylglyoxal + NADH + H+ (R02527, EC 1.1.1.79). Catalysed by glyoxylate/hydroxypyruvate reductase: BAB1_0005.
- (R)-S-Lactoylglutathione <=> Methylglyoxal. (R)-S-Lactoylglutathione <=> Glutathione + Methylglyoxal (R02530, EC 4.4.1.5). Catalysed by lactoylglutathione lyase: gloA (BAB1_1286), BAB1_0053.

[Modules complete in this genome]
- Pyruvate oxidation, pyruvate => acetyl-CoA (M00307)
- CAM (Crassulacean acid metabolism), light (M00169)
